Organism: Luteimonas marina. Proteins placed by automatic annotation (unreviewed entries).

Sub-pathway: (R)-lactate from methylglyoxal
Step 2 of 2: hydroxyacylglutathione hydrolase (EC 3.1.2.6). Genes: gloB (FQY83_08595, A0A5C5U780)
  an S-(2-hydroxyacyl)glutathione + H2O = a 2-hydroxy carboxylate + glutathione + H(+) [RHEA:21864]

Pathway: methylglyoxal degradation (secondary metabolite metabolism) in Luteimonas marina.
